Pathway: DNA replication - Thermococcus onnurineus
KEGG pathway ton03030
Organism: Thermococcus onnurineus (Prokaryotes > Archaea > Methanobacteriota > Thermococcus)
The steps and any description are KEGG's general ones. This genome's genes are matched to them by orthology.
Class: Genetic Information Processing > Replication and repair

Genes
  TON_0188: DnaG-related protein [K02316; EC 2.7.7.101]
  TON_0770: ribonuclease HII [K03470; EC 3.1.26.4]
  TON_0001: family B-type DNA-dependent polymerase precursor [K02319; EC 2.7.7.7]
  TON_1643: DNA polymerase II, small subunit [K02323; EC 2.7.7.7]
  TON_1642: DNA polymerase II, small subunit [K02322; EC 2.7.7.7]
  TON_0043: hypothetical cell division control protein [K10726; EC 5.6.2.3]
  TON_1777: eukaryotic-type DNA primase, small subunit [K02683; EC 2.7.7.102]
  TON_1778: eukaryotic-type DNA primase, large subunit [K18882]
  TON_0826: proliferating cell nuclear antigen (PCNA) [K04802]
  TON_1414: ATPase involved in DNA replication [K04801]
  TON_1413: replication factor C, large subunit [K04800]
  TON_1099: flap structure-specific endonuclease [K04799; EC 3.1.-.-]
  TON_1515: thermostable DNA ligase [K10747; EC 6.5.1.1, 6.5.1.6, 6.5.1.7]
